MapMan bin: Redox homeostasis > ascorbate-based redox regulation > ascorbate metabolism > L-gulose and D-gluconorate biosynthesis pathways > L-gulono-1,4-lactone oxidase (GULLO)
Species: Quercus lobata
Database: MapMan bin assignment (PLAZA 5.0)
Identifier: 10.5.6.2.1
Parent bin: Redox homeostasis > ascorbate-based redox regulation > ascorbate metabolism > L-gulose and D-gluconorate biosynthesis pathways

Genes assigned to this bin (4):
GULLO3, LOC115954459, LOC115954461, QL08p046853
